Malonyl-CoA biosynthesis in Candidatus Endolissoclinum faulkneri L2

Class: Lipid metabolism. Proteins placed by automatic annotation (unreviewed entries).

Sub-pathway: malonyl-CoA from acetyl-CoA
Step 1 of 1: biotin carboxylase (EC 6.3.4.14). Genes: accC (A1OE_1180, K7Z5M1)
  N(6)-biotinyl-L-lysyl-[protein] + hydrogencarbonate + ATP = N(6)-carboxybiotinyl-L-lysyl-[protein] + ADP + phosphate + H(+) [RHEA:13501]
Step 1 of 1: acetyl-CoA carboxytransferase (EC 2.1.3.15). Genes: accA (A1OE_576, K7YMM2), accD (A1OE_573, K7YQC3)
  N(6)-carboxybiotinyl-L-lysyl-[protein] + acetyl-CoA = N(6)-biotinyl-L-lysyl-[protein] + malonyl-CoA [RHEA:54728]
